A KEGG organism pathway
Organism: Snodgrassella communis (Prokaryotes > Bacteria > Betaproteobacteria > Snodgrassella)
Projected from a reference pathway through KEGG orthologs, so not all of it need apply to this organism.
Only part of this genome's gene assignments is listed here.

[Genes]
htpG (PYG29_08370): molecular chaperone HtpG [K04079]

This pathway is Protein processing in endoplasmic reticulum - Snodgrassella communis.
KEGG pathway scom04141
Class: Genetic Information Processing > Folding, sorting and degradation
